# Phenylalanine, tyrosine and tryptophan biosynthesis - Aliivibrio salmonicida
KEGG pathway vsa00400
Organism: Aliivibrio salmonicida (Prokaryotes > Bacteria > other Gammaproteobacteria > Aliivibrio)
Projected from a reference pathway through KEGG orthologs, so not all of it need apply to this organism.
Class: Metabolism > Amino acid metabolism

## Shikimate pathway, phosphoenolpyruvate + erythrose-4P => chorismate (module M00022, complete in this genome)
1) Phosphoenolpyruvate + D-Erythrose 4-phosphate => 2-Dehydro-3-deoxy-D-arabino-heptonate 7-phosphate. Phosphoenolpyruvate + D-Erythrose 4-phosphate + H2O <=> 2-Dehydro-3-deoxy-D-arabino-heptonate 7-phosphate + Orthophosphate (R01826, EC 2.5.1.54). Catalysed by 3-deoxy-7-phosphoheptulonate synthase: aroF (VSAL_I0653), aroH (VSAL_I1727), aroG (VSAL_II0448).
2) 2-Dehydro-3-deoxy-D-arabino-heptonate 7-phosphate => 3-Dehydroquinate. 2-Dehydro-3-deoxy-D-arabino-heptonate 7-phosphate <=> 3-Dehydroquinate + Orthophosphate (R03083, EC 4.2.3.4). Catalysed by 3-dehydroquinate synthase: aroB (VSAL_I2723).
3) 3-Dehydroquinate <=> 3-Dehydroshikimate. 3-Dehydroquinate <=> 3-Dehydroshikimate + H2O (R03084, EC 4.2.1.10). Catalysed by 3-dehydroquinate dehydratase II: aroQ (VSAL_I2834).
4) 3-Dehydroshikimate <=> Shikimate. Shikimate + NADP+ <=> 3-Dehydroshikimate + NADPH + H+ (R02413, EC 1.1.1.25). Catalysed by shikimate dehydrogenase: aroE (VSAL_I0083).
5) Shikimate => Shikimate 3-phosphate. ATP + Shikimate <=> ADP + Shikimate 3-phosphate (R02412, EC 2.7.1.71). Catalysed by shikimate kinase: aroK (VSAL_I2722).
6) Shikimate 3-phosphate <=> 5-O-(1-Carboxyvinyl)-3-phosphoshikimate. Phosphoenolpyruvate + Shikimate 3-phosphate <=> Orthophosphate + 5-O-(1-Carboxyvinyl)-3-phosphoshikimate (R03460, EC 2.5.1.19). Catalysed by 3-phosphoshikimate 1-carboxyvinyltransferase: aroA (VSAL_I2218).
7) 5-O-(1-Carboxyvinyl)-3-phosphoshikimate => Chorismate. 5-O-(1-Carboxyvinyl)-3-phosphoshikimate <=> Chorismate + Orthophosphate (R01714, EC 4.2.3.5). Catalysed by chorismate synthase: aroC (VSAL_I2168).

## Tryptophan biosynthesis, chorismate => tryptophan (module M00023, complete in this genome)
1) Chorismate => Anthranilate. Chorismate + Ammonia <=> Anthranilate + Pyruvate + H2O (R00985, EC 4.1.3.27). Catalysed by anthranilate synthase component I: trpE (VSAL_I1154); anthranilate synthase component II: trpG (VSAL_I1153). Alternatively: Chorismate + L-Glutamine <=> Anthranilate + Pyruvate + L-Glutamate (R00986, EC 4.1.3.27). Catalysed by anthranilate synthase component I: trpE; anthranilate synthase component II: trpG.
2) Anthranilate <=> N-(5-Phospho-D-ribosyl)anthranilate. N-(5-Phospho-D-ribosyl)anthranilate + Diphosphate <=> Anthranilate + 5-Phospho-alpha-D-ribose 1-diphosphate (R01073, EC 2.4.2.18). Catalysed by anthranilate phosphoribosyltransferase: trpD (VSAL_I1152).
3) N-(5-Phospho-D-ribosyl)anthranilate <=> 1-(2-Carboxyphenylamino)-1-deoxy-D-ribulose 5-phosphate (R03509, EC 5.3.1.24). Catalysed by indole-3-glycerol phosphate synthase / phosphoribosylanthranilate isomerase: trpC (VSAL_I1151).
4) 1-(2-Carboxyphenylamino)-1-deoxy-D-ribulose 5-phosphate <=> Indoleglycerol phosphate. 1-(2-Carboxyphenylamino)-1-deoxy-D-ribulose 5-phosphate <=> Indoleglycerol phosphate + CO2 + H2O (R03508, EC 4.1.1.48). Catalysed by indole-3-glycerol phosphate synthase / phosphoribosylanthranilate isomerase: trpC.
5) Indoleglycerol phosphate <=> L-Tryptophan. L-Serine + Indoleglycerol phosphate <=> L-Tryptophan + D-Glyceraldehyde 3-phosphate + H2O (R02722, EC 4.2.1.20). Catalysed by tryptophan synthase alpha chain: trpA (VSAL_I1149); tryptophan synthase beta chain: trpB (VSAL_I1150).

## Phenylalanine biosynthesis, chorismate => phenylpyruvate => phenylalanine (module M00024, complete in this genome)
1) Chorismate <=> Prephenate (R01715, EC 5.4.99.5). Catalysed by chorismate mutase / prephenate dehydratase: pheA (VSAL_I0661); chorismate mutase / prephenate dehydrogenase: tyrA (VSAL_I0654).
2) Prephenate => Phenylpyruvate. Prephenate <=> Phenylpyruvate + H2O + CO2 (R01373, EC 4.2.1.51, 4.2.1.91). Catalysed by cyclohexadienyl dehydratase: VSAL_I1534; chorismate mutase / prephenate dehydratase: pheA.
3) Phenylpyruvate <=> L-Phenylalanine. L-Phenylalanine + 2-Oxoglutarate <=> Phenylpyruvate + L-Glutamate (R00694, EC 2.6.1.1, 2.6.1.57, 2.6.1.9). Catalysed by aspartate aminotransferase: VSAL_II0789; histidinol-phosphate aminotransferase: hisC (VSAL_I1135); aromatic-amino-acid transaminase: aspC (VSAL_I1687).

## Tyrosine biosynthesis, chorismate => HPP => tyrosine (module M00025, complete in this genome)
1) Chorismate <=> Prephenate. Reaction R01715 (pheA, tyrA), as in step 1 of module M00024.
2) Prephenate <=> 3-(4-Hydroxyphenyl)pyruvate. Prephenate + NAD+ <=> 3-(4-Hydroxyphenyl)pyruvate + CO2 + NADH + H+ (R01728, EC 1.3.1.12). Catalysed by chorismate mutase / prephenate dehydrogenase: tyrA.
3) 3-(4-Hydroxyphenyl)pyruvate <=> L-Tyrosine. L-Tyrosine + 2-Oxoglutarate <=> 3-(4-Hydroxyphenyl)pyruvate + L-Glutamate (R00734, EC 2.6.1.1, 2.6.1.57, 2.6.1.9). Catalysed by aspartate aminotransferase: VSAL_II0789; histidinol-phosphate aminotransferase: hisC; aromatic-amino-acid transaminase: aspC.

## Further reactions
- Prephenate => L-Arogenate. Oxaloacetate + L-Arogenate <=> L-Aspartate + Prephenate (R01731, EC 2.6.1.57). Catalysed by aromatic-amino-acid transaminase: aspC.
- L-Arogenate => L-Phenylalanine. L-Arogenate <=> L-Phenylalanine + H2O + CO2 (R00691, EC 4.2.1.51, 4.2.1.91). Catalysed by cyclohexadienyl dehydratase: VSAL_I1534; chorismate mutase / prephenate dehydratase: pheA.
- Indoleglycerol phosphate <=> Indole. Indoleglycerol phosphate <=> Indole + D-Glyceraldehyde 3-phosphate (R02340, EC 4.2.1.20). Catalysed by tryptophan synthase alpha chain: trpA; tryptophan synthase beta chain: trpB.
- Indole => L-Tryptophan. L-Serine + Indole <=> L-Tryptophan + H2O (R00674, EC 4.2.1.20). Catalysed by tryptophan synthase alpha chain: trpA; tryptophan synthase beta chain: trpB.

## Modules complete in this genome
- Shikimate pathway, phosphoenolpyruvate + erythrose-4P => chorismate (M00022)
- Tryptophan biosynthesis, chorismate => tryptophan (M00023)
- Phenylalanine biosynthesis, chorismate => phenylpyruvate => phenylalanine (M00024)
- Tyrosine biosynthesis, chorismate => HPP => tyrosine (M00025)
